Organism: Streptococcus varani. Proteins placed by automatic annotation (unreviewed entries).

Member: thymidylate synthase (EC 2.1.1.45). Genes: thyA (BN1356_00788, A0A0E4H3Y8)
  dUMP + (6R)-5,10-methylene-5,6,7,8-tetrahydrofolate = 7,8-dihydrofolate + dTMP [RHEA:12104]

Pathway: dTTP biosynthesis (pyrimidine metabolism) in Streptococcus varani.
